Organism: Siccibacter turicensis. Proteins placed by automatic annotation (unreviewed entries).

Sub-pathway: 4-aminobutanal from putrescine (transaminase route)
Step 1 of 1: putrescine--2-oxoglutarate transaminase (EC 2.6.1.82); diamine transaminase (EC 2.6.1.29). Genes: ygjG (C7G83_17165, A0A2P8VFE2)
  putrescine + 2-oxoglutarate = 1-pyrroline + L-glutamate + H2O [RHEA:12268]
  cadaverine + 2-oxoglutarate = 5-aminopentanal + L-glutamate [RHEA:61624]
  an alkane-alpha,omega-diamine + 2-oxoglutarate = an omega-aminoaldehyde + L-glutamate [RHEA:18217]

Sub-pathway: 4-aminobutanoate from 4-aminobutanal
Step 1 of 1: aminobutyraldehyde dehydrogenase (EC 1.2.1.19). Genes: patD (C7G83_09480, A0A2P8VLN9)
  4-aminobutanal + NAD(+) + H2O = 4-aminobutanoate + NADH + 2 H(+) [RHEA:19105]
  5-aminopentanal + NAD(+) + H2O = 5-aminopentanoate + NADH + 2 H(+) [RHEA:61632]

Pathway: putrescine degradation (amine and polyamine degradation) in Siccibacter turicensis.
